Protoporphyrin-IX biosynthesis in Streptomyces typhae

Class: Porphyrin-containing compound metabolism. Proteins placed by automatic annotation (unreviewed entries).

Sub-pathway: 5-aminolevulinate from L-glutamyl-tRNA(Glu)
Step 1 of 2: glutamyl-tRNA reductase (EC 1.2.1.70). Genes: hemA (GPA10_03925, A0A6L6WNV9)
  (S)-4-amino-5-oxopentanoate + tRNA(Glu) + NADP(+) = L-glutamyl-tRNA(Glu) + NADPH + H(+) [RHEA:12344]
Step 2 of 2: glutamate-1-semialdehyde 2,1-aminomutase (EC 5.4.3.8). Genes: hemL (GPA10_03785, A0A6L6WQU6)
  (S)-4-amino-5-oxopentanoate = 5-aminolevulinate [RHEA:14265]

Sub-pathway: coproporphyrinogen-III from 5-aminolevulinate
Step 1 of 4: porphobilinogen synthase (EC 4.2.1.24). Genes: hemB (GPA10_03910, A0A6L6WNW2)
  2 5-aminolevulinate = porphobilinogen + 2 H2O + H(+) [RHEA:24064]
Step 4 of 4: uroporphyrinogen decarboxylase (EC 4.1.1.37). Genes: hemE (GPA10_16805, A0A6L6WXY8)
  uroporphyrinogen III + 4 H(+) = coproporphyrinogen III + 4 CO2 [RHEA:19865]
